# Tuberculosis - Mycobacterium orygis
KEGG pathway mory05152
Organism: Mycobacterium orygis (Prokaryotes > Bacteria > Actinomycetota > Mycobacterium)
Genes are placed on KEGG's reference pathway by orthology. The organism may not use every step.
Only part of this genome's gene assignments is listed here.
Class: Human Diseases > Infectious disease: bacterial

## Interactions and regulation (reference wiring, genes placed by orthology)
Key: -> activation, -| inhibition, => induced expression, =| repressed expression, --- binding, -+- dissociation, ..> indirect effect, -/- lost interaction, ... state change.
sapM -| 1-Phosphatidyl-1D-myo-inositol 3-phosphate (dephosphorylation)

## Genes
pstS (MO_000991): phosphate transport system substrate-binding protein [K02040]
pstS (MO_000995): phosphate transport system substrate-binding protein [K02040]
pstS (MO_000997): phosphate transport system substrate-binding protein [K02040]
dnaK (MO_000372): molecular chaperone DnaK [K04043]
groL (MO_000465): chaperonin GroEL [K04077; EC 5.6.1.7]
groL (MO_003568): chaperonin GroEL [K04077; EC 5.6.1.7]
pknG (MO_000433): serine/threonine-protein kinase PknG [K14949; EC 2.7.11.1]
MO_003970: UDP-MurNAc hydroxylase [K14952]
lpqH (MO_003910): ipoprotein LpqH [K14953]
lprG (MO_001517): lipoprotein LprG [K14954]
lprA (MO_001362): lipoprotein LprA [K14955]
esxG (MO_000305): ESAT-6 family protein [K14956]
esxH (MO_000306): ESAT-6 family protein [K14956]
esxV (MO_001114): ESAT-6 family protein [K14956]
esxJ (MO_001115): ESAT-6 family protein [K14956]
esxJ (MO_001287): ESAT-6 family protein [K14956]
esxL (MO_001288): ESAT-6 family protein [K14956]
esxJ (MO_001894): ESAT-6 family protein [K14956]
esxN (MO_001895): ESAT-6 family protein [K14956]
esxN (MO_002466): ESAT-6 family protein [K14956]
esxJ (MO_002467): ESAT-6 family protein [K14956]
esxQ (MO_003159): ESAT-6 family protein [K14956]
MO_003163: ESAT-6 family protein [K14956]
esxG (MO_003164): ESAT-6 family protein [K14956]
MO_003603: ESAT-6 family protein [K14956]
esxU (MO_003604): ESAT-6 family protein [K14956]
esxB (MO_004031): ESAT-6 family protein [K14956]
esxA (MO_004032): ESAT-6 family protein [K14956]
MO_004049: ESAT-6 family protein [K14956]
esxE (MO_004062): ESAT-6 family protein [K14956]
esxF (MO_004063): ESAT-6 family protein [K14956]
sapM (MO_003456): phosphatidylinositol-3-phosphatase [K21302; EC 3.1.3.64]
